Organism: Roseibium album. Proteins placed by automatic annotation (unreviewed entries).

Sub-pathway: malonyl-CoA from acetyl-CoA
Step 1 of 1: biotin carboxylase (EC 6.3.4.14). Genes: accC_1 (LA5096_01165, A0A0M7A9E9), accC_2 (LA5096_01897, A0A0M7B3B5)
  N(6)-biotinyl-L-lysyl-[protein] + hydrogencarbonate + ATP = N(6)-carboxybiotinyl-L-lysyl-[protein] + ADP + phosphate + H(+) [RHEA:13501]
Step 1 of 1: acetyl-CoA carboxytransferase (EC 2.1.3.15). Genes: accA (LA5096_00942, A0A0M6ZA56), accD (LA5096_01369, A0A0M7AB20)
  N(6)-carboxybiotinyl-L-lysyl-[protein] + acetyl-CoA = N(6)-biotinyl-L-lysyl-[protein] + malonyl-CoA [RHEA:54728]

Pathway: malonyl-CoA biosynthesis (lipid metabolism) in Roseibium album.
